Pathway: C5-Branched dibasic acid metabolism - Sporomusa malonica
KEGG pathway smaw00660
Organism: Sporomusa malonica (Prokaryotes > Bacteria > other Bacillota > Sporomusa)
Projected from a reference pathway through KEGG orthologs, so not all of it need apply to this organism.
Only part of this genome's gene assignments is listed here.
Class: Metabolism > Carbohydrate metabolism

Reactions:
  Pyruvate => (S)-2-Acetolactate. (S)-2-Acetolactate + CO2 <=> 2 Pyruvate (R00226, EC 2.2.1.6). Catalysed by acetolactate synthase I/III small subunit: ilvH_2 (SMWOGL2_08850).
